tRNA modification in Glaciimonas PAMC28666

Genome GCF_016917355.1 (Betaproteobacteria); 39 of 67 orthologous groups present.

- DusA, tRNA-dihydrouridine synthase (COG0042; EC 1.3.1.91): JQN73_RS06645 (WP_205322320.1, 337 aa), JQN73_RS14225 (WP_205319531.1, 333 aa)
  (1) 5,6-dihydrouridine(20) in tRNA + NADP(+) = uridine(20) in tRNA + NADPH + H(+). (2) 5,6-dihydrouridine(20) in tRNA + NAD(+) = uridine(20) in tRNA + NADH + H(+)
- MiaA, tRNA A37 N6-isopentenylltransferase MiaA (COG0324; EC 2.5.1.75): JQN73_RS13510 (WP_205319407.1, 323 aa)
  adenosine(37) in tRNA + dimethylallyl diphosphate = N(6)-dimethylallyladenosine(37) in tRNA + diphosphate
- MiaB, tRNA A37 methylthiotransferase MiaB (COG0621; EC 2.8.4.3): JQN73_RS00425 (WP_205321153.1, 457 aa), JQN73_RS13415 (WP_205323358.1, 451 aa)
  N(6)-dimethylallyladenosine(37) in tRNA + (sulfur carrier)-SH + AH2 + 2 S-adenosyl-L-methionine = 2-methylsulfanyl-N(6)-dimethylallyladenosine(37) in tRNA + (sulfur carrier)-H + 5'-deoxyadenosine + L-methionine + A + S-adenosyl-L-homocysteine + 2 H(+)
- TsaB, tRNA A37 threonylcarbamoyladenosine modification protein TsaB (COG1214): JQN73_RS00755 (WP_205321214.1, 240 aa)
- TsaC, tRNA A37 threonylcarbamoyladenosine synthetase subunit TsaC/SUA5/YrdC (COG0009; EC 2.7.7.87): JQN73_RS05755 (WP_205322161.1, 358 aa), JQN73_RS21170 (WP_205320881.1, 208 aa)
  L-threonine + hydrogencarbonate + ATP = L-threonylcarbamoyladenylate + diphosphate + H2O
- TsaD, tRNA A37 threonylcarbamoyltransferase TsaD (COG0533; EC 2.3.1.234): JQN73_RS04885 (WP_205323190.1, 341 aa)
  L-threonylcarbamoyladenylate + adenosine(37) in tRNA = N(6)-L-threonylcarbamoyladenosine(37) in tRNA + AMP + H(+)
- TsaE, tRNA A37 threonylcarbamoyladenosine biosynthesis protein TsaE (COG0802): JQN73_RS13530 (WP_205319411.1, 161 aa)
- TcdA, tRNA A37 threonylcarbamoyladenosine dehydratase (COG1179): JQN73_RS05720 (WP_205322154.1, 297 aa)
- TrmB, tRNA G46 N7-methylase TrmB (COG0220; EC 2.1.1.33): JQN73_RS05290 (WP_205322075.1, 235 aa)
  guanosine(46) in tRNA + S-adenosyl-L-methionine = N(7)-methylguanosine(46) in tRNA + S-adenosyl-L-homocysteine
- TrmD, tRNA G37 N-methylase TrmD (COG0336; EC 2.1.1.228): JQN73_RS04180 (WP_205321884.1, 251 aa)
  guanosine(37) in tRNA + S-adenosyl-L-methionine = N(1)-methylguanosine(37) in tRNA + S-adenosyl-L-homocysteine + H(+)
- MnmA, tRNA U34 2-thiouridine synthase MnmA/TrmU, contains the PP-loop ATPase domain (COG0482; EC 2.8.1.13): JQN73_RS13215 (WP_205319356.1, 381 aa)
  S-sulfanyl-L-cysteinyl-[protein] + uridine(34) in tRNA + AH2 + ATP = 2-thiouridine(34) in tRNA + L-cysteinyl-[protein] + A + AMP + diphosphate + H(+)
- MnmC, tRNA U34 5-methylaminomethyl-2-thiouridine-forming methyltransferase MnmC (COG4121; EC 2.1.1.61): JQN73_RS07200 (WP_205322415.1, 625 aa)
  5-aminomethyl-2-thiouridine(34) in tRNA + S-adenosyl-L-methionine = 5-methylaminomethyl-2-thiouridine(34) in tRNA + S-adenosyl-L-homocysteine + H(+)
- MnmE, tRNA U34 5-carboxymethylaminomethyl modifying GTPase MnmE/TrmE (COG0486): JQN73_RS08395 (WP_205322618.1, 465 aa)
- MnmG, tRNA U34 5-carboxymethylaminomethyl modifying enzyme MnmG/GidA (COG0445): JQN73_RS08585 (WP_205322650.1, 645 aa)
- PcnB, tRNA nucleotidyltransferase/poly(A) polymerase (COG0617; EC 2.7.7.72): JQN73_RS07000 (WP_205322380.1, 421 aa), JQN73_RS10850 (WP_205323026.1, 460 aa)
  a tRNA precursor + 2 CTP + ATP = a tRNA with a 3' CCA end + 3 diphosphate
- QueA, S-adenosylmethionine:tRNA-ribosyltransferase-isomerase (queuine synthetase) (COG0809; EC 2.4.99.17): JQN73_RS12105 (WP_205319038.1, 340 aa)
  7-aminomethyl-7-carbaguanosine(34) in tRNA + S-adenosyl-L-methionine = epoxyqueuosine(34) in tRNA + adenine + L-methionine + 2 H(+)
- QueC, 7-cyano-7-deazaguanine synthase (queuosine biosynthesis) (COG0603; EC 6.3.4.20): JQN73_RS06970 (WP_205322374.1, 233 aa)
  7-carboxy-7-carbaguanine + NH4(+) + 2 ATP = 7-cyano-7-carbaguanine + 2 AMP + 2 diphosphate + 2 H(+)
- QueD, 6-pyruvoyl-tetrahydropterin synthase (COG0720; EC 4.1.2.50): JQN73_RS22230 (WP_205321065.1, 156 aa)
  7,8-dihydroneopterin 3'-triphosphate + H2O = 6-carboxy-5,6,7,8-tetrahydropterin + triphosphate + acetaldehyde + 2 H(+)
- QueE, 7-carboxy-7-deazaguanine synthase NrdG/QueE (COG0602; EC:4.3.99.3): JQN73_RS22235 (WP_205321066.1, 211 aa)
  6-carboxy-5,6,7,8-tetrahydropterin + H(+) = 7-carboxy-7-carbaguanine + NH4(+)
- QueFC, NADPH-dependent 7-cyano-7-deazaguanine reductase QueF, C-terminal domain (COG0780; EC 1.7.1.13): JQN73_RS11105 (WP_205323071.1, 278 aa)
  7-aminomethyl-7-carbaguanine + 2 NADP(+) = 7-cyano-7-carbaguanine + 2 NADPH + 3 H(+)
- QueG, Epoxyqueuosine reductase QueG (queuosine biosynthesis) (COG1600; EC 1.17.99.6): JQN73_RS13535 (WP_205323360.1, 357 aa)
  epoxyqueuosine(34) in tRNA + AH2 = queuosine(34) in tRNA + A + H2O
- SelU, tRNA 2-selenouridine synthase SelU, contains rhodanese domain (COG2603; EC 2.5.1.-): JQN73_RS17390 (WP_205320233.1, 353 aa)
- SpoU, tRNA G18 (ribose-2'-O)-methylase SpoU (COG0566; EC 2.1.1.34): JQN73_RS01330 (WP_205321308.1, 247 aa), JQN73_RS17990 (WP_205320339.1, 266 aa)
  guanosine(18) in tRNA + S-adenosyl-L-methionine = 2'-O-methylguanosine(18) in tRNA + S-adenosyl-L-homocysteine + H(+)
- TadA, tRNA(Arg) A34 adenosine deaminase TadA (COG0590; EC 3.5.4.33): JQN73_RS03210 (WP_240162410.1, 147 aa), JQN73_RS20900 (WP_205320833.1, 169 aa), JQN73_RS22225 (WP_205321064.1, 169 aa)
  adenosine(34) in tRNA + H2O + H(+) = inosine(34) in tRNA + NH4(+)
- RluF, tRNA(Tyr)-35 pseudouridylate synthase RluF (COG1187): JQN73_RS00035 (WP_205321090.1, 244 aa), JQN73_RS07915 (WP_205322535.1, 238 aa), JQN73_RS14170 (WP_240162575.1, 674 aa), JQN73_RS14520 (WP_205319577.1, 187 aa), JQN73_RS17900 (WP_205320321.1, 248 aa)
- Tgt, Queuine/archaeosine tRNA-ribosyltransferase (COG0343; EC 2.4.2.29): JQN73_RS12110 (WP_205319039.1, 375 aa)
  7-aminomethyl-7-carbaguanine + guanosine(34) in tRNA = 7-aminomethyl-7-carbaguanosine(34) in tRNA + guanine
- TilS, tRNA(Ile)-lysidine synthase TilS/MesJ or tRNA-C32 2-thiocytidine synthase TtcA (COG0037; EC 6.3.4.19;EC 2.8.1.-): JQN73_RS01275 (WP_240162383.1, 498 aa), JQN73_RS09785 (WP_240162493.1, 332 aa)
  cytidine(34) in tRNA(Ile2) + L-lysine + ATP = lysidine(34) in tRNA(Ile2) + AMP + diphosphate + H(+)
- Trm4, tRNA-C34 or C48 C5-methylase Trm4/Trm9 (COG0144; EC:2.1.1.229;EC 2.1.1.-): JQN73_RS05925 (WP_205323207.1, 482 aa), JQN73_RS15375 (WP_205319729.1, 417 aa)
  5-(carboxymethyl)uridine(34) in tRNA + S-adenosyl-L-methionine = 5-(2-methoxy-2-oxoethyl)uridine(34) in tRNA + S-adenosyl-L-homocysteine
- Trm7, tRNA-C32/G34 (ribose-2'-O)-methylase Trm7 (COG0293; EC 2.1.1.205): JQN73_RS19040 (WP_205320518.1, 214 aa)
  cytidine(32)/guanosine(34) in tRNA + 2 S-adenosyl-L-methionine = 2'-O-methylcytidine(32)/2'-O-methylguanosine(34) in tRNA + 2 S-adenosyl-L-homocysteine + 2 H(+)
- TrmA, tRNA/tmRNA/rRNA uracil-C5-methylase, TrmA/RlmC/RlmD family (COG2265; EC 2.1.1.35;EC 2.1.1.189;EC 2.1.1.190): JQN73_RS01505 (WP_205321340.1, 454 aa)
  uridine(54) in tRNA + S-adenosyl-L-methionine = 5-methyluridine(54) in tRNA + S-adenosyl-L-homocysteine + H(+); uridine(747) in 23S rRNA + S-adenosyl-L-methionine = 5-methyluridine(747) in 23S rRNA + S-adenosyl-L-homocysteine + H(+); uridine(1939) in 23S rRNA + S-adenosyl-L-methionine = 5-methyluridine(1939) in 23S rRNA + S-adenosyl-L-homocysteine + H(+)
- TrmJ, tRNA-C32,U32 (ribose-2'-O)-methylase TrmJ or a related methyltransferase (COG0565; EC 2.1.1.200): JQN73_RS19155 (WP_205320533.1, 259 aa)
  (1) cytidine(32) in tRNA + S-adenosyl-L-methionine = 2'-O-methylcytidine(32) in tRNA + S-adenosyl-L-homocysteine + H(+). (2) uridine(32) in tRNA + S-adenosyl-L-methionine = 2'-O-methyluridine(32) in tRNA + S-adenosyl-L-homocysteine + H(+)
- CmoB, tRNA-U34 carboxymethyltransferase CmoB (COG0500; EC 2.5.1.-): JQN73_RS04130 (WP_205321878.1, 200 aa)
- CmoM, tRNA-U34 5-carboxymethoxyuridine methylase CmoM (COG2227; EC:2.1.1.-): JQN73_RS05530 (WP_205322118.1, 232 aa)
- TapT, tRNA-U47 aminocarboxypropyltransferase TapT (COG1187; EC:2.5.1.25): JQN73_RS00035 (WP_205321090.1, 244 aa), JQN73_RS07915 (WP_205322535.1, 238 aa), JQN73_RS14170 (WP_240162575.1, 674 aa), JQN73_RS14520 (WP_205319577.1, 187 aa), JQN73_RS17900 (WP_205320321.1, 248 aa)
  a uridine in tRNA + S-adenosyl-L-methionine = a 3-[(3S)-3-amino-3-carboxypropyl]uridine in tRNA + S-methyl-5'-thioadenosine + H(+)
- TrmL, tRNA(Leu) C34 or U34 (ribose-2'-O)-methylase TrmL, contains SPOUT domain (COG0219; EC 2.1.1.207): JQN73_RS06895 (WP_205322360.1, 160 aa)
  (1) cytidine(34) in tRNA + S-adenosyl-L-methionine = 2'-O-methylcytidine(34) in tRNA + S-adenosyl-L-homocysteine + H(+). (2) 5-carboxymethylaminomethyluridine(34) in tRNA(Leu) + S-adenosyl-L-methionine = 5-carboxymethylaminomethyl-2'-O-methyluridine(34) in tRNA(Leu) + S-adenosyl-L-homocysteine + H(+)
- TrmR, tRNA 5-hydroxyU34 O-methylase TrmR/YrrM (COG4122; EC 2.1.1.-): JQN73_RS22105 (WP_205321045.1, 195 aa)
- Trm14, tRNA-G6 N2-methylase Trm14 (COG0116; EC 2.1.1.256): JQN73_RS10730 (WP_205323002.1, 417 aa)
  guanosine(6) in tRNA + S-adenosyl-L-methionine = N(2)-methylguanosine(6) in tRNA + S-adenosyl-L-homocysteine + H(+)
- TruA, tRNA-U38,U39,U40 pseudouridine synthase TruA (COG0101; EC 5.4.99.12): JQN73_RS21260 (WP_240162352.1, 272 aa)
  uridine(38/39/40) in tRNA = pseudouridine(38/39/40) in tRNA
- TruB, tRNA-U55 pseudouridine synthase TruB (COG0130; EC 5.4.99.25): JQN73_RS14195 (WP_205319527.1, 325 aa)
  uridine(55) in tRNA = pseudouridine(55) in tRNA
Not found in this genome: MiaE (COG4445), Bud32 (COG3642), Pcc1 (COG2892), Trm11 (COG1041), CCA1 (COG1746), Cgi121 (COG1617), Gcd14 (COG2519), Pus10 (COG1258), SEN2 (COG1676), Tan1 (COG1818), Thg1 (COG4021), TiaS (COG1571), TmcA (COG1444), TmcAL (COG1323), Trl1 (COG5324), Trm5 (COG2520), TrmFO (COG1206), Dcm (COG0270), TrmK (COG2384), TrmN6 (COG4123), TrmO (COG1720), TrmY (COG1901), Trm1 (COG1867), Trm10 (COG2419), TruD (COG0585), Tyw1 (COG0731), Tyw3 (COG1590),  (COG2117)
